7,8-dihydroneopterin triphosphate biosynthesis in Clostridium frigidicarnis

Class: Cofactor biosynthesis. Proteins placed by automatic annotation (unreviewed entries).

Sub-pathway: 7,8-dihydroneopterin triphosphate from GTP
Step 1 of 1: GTP cyclohydrolase I (EC 3.5.4.16). Genes: folE (SAMN04488528_100655, A0A1I0WTL5)
  GTP + H2O = 7,8-dihydroneopterin 3'-triphosphate + formate + H(+) [RHEA:17473]
